Organism: Rattus norvegicus (translated from human by orthology)

Regulation collected from pathway and interaction resources:
- A0A0G2JSI8 regulates transcription of [this gene product] [HTRIdb; PMID 20610535]
- Esr1 regulates transcription of [this gene product] [HTRIdb; PMID 18414489]

Target: Hdgf
Identifier: Q8VHK7
Protein name: Hepatoma-derived growth factor